Organism: Oryza brachyantha
Source: MapMan bin assignment (PLAZA 5.0)

Genes assigned to this bin (3):
- LOC102704191 (peroxiredoxin-2C)
- OB02G16340
- OB06G29460

MapMan bin: Redox homeostasis > thiol-based redox regulation > peroxiredoxin activities > type-2 peroxiredoxin (PrxII)
Identifier: 10.4.2.4
Parent bin: Redox homeostasis > thiol-based redox regulation > peroxiredoxin activities
